Spermidine biosynthesis

Organism: Erythranthe guttata
Source: Plant Reactome R-MGU-1119343; GO: spermidine biosynthetic process (GO:0008295)

Inferred computationally, by protein orthology, from the curated rice pathway; names of forms and residue numbers follow that pathway's proteins.

Parent pathway: Amine and polyamine biosynthesis

Steps in order:

(1) Adenosylmethionine decarboxylase
Equation: AdoMet -> CO2 + dc-AdoMet
Location: cytosol
Catalysed by: Homologues of adenosinemethionine decarboxylase (LOC_Os04g42090), adenosylmethionine decarboxylase activity (EC 4.1.1.50)
Where:
  AdoMet = S-adenosyl-L-methionine zwitterion
  dc-AdoMet = S-adenosylmethioninaminium
  Homologues of adenosinemethionine decarboxylase (LOC_Os04g42090) = any of Migut.L01128.1, Migut.J01401.1, Migut.H00558.1
Leads to: step 2
Leads on, in another pathway, to: Spermine synthase (in Spermine biosynthesis)

(2) Spermidine synthase
Equation: Putrescine + dc-AdoMet -> MTAD + SPM
Location: cytosol
Catalysed by: Homologues of spermidine synthase (LOC_OS06G33710.1), spermidine synthase activity (EC 2.5.1.16)
Where:
  Putrescine = 1,4-butanediammonium
  MTAD = 5'-S-methyl-5'-thioadenosine
  SPM = spermidine(3+)
  Homologues of spermidine synthase (LOC_OS06G33710.1) = any of Migut.E00155.1, Migut.L01398.1
Follows, from another pathway: N-carbamoylputrescine amidase (in Putrescine biosynthesis II); Ornithine decarboxylase (in Putrescine biosynthesis III)

Genes (5): Migut.E00155.1, Migut.H00558.1, Migut.J01401.1, Migut.L01128.1, Migut.L01398.1